Fatty acids biosynthesis in Sedimenticola thiotaurini SIP-G1

Genome GCF_001007875.1 (Gammaproteobacteria); 15 of 15 orthologous groups present.

- AccA, Acetyl-CoA carboxylase alpha subunit (COG0825; EC 6.4.1.2): AAY24_RS01970 (WP_046858255.1, 318 aa)
  hydrogencarbonate + acetyl-CoA + ATP = malonyl-CoA + ADP + phosphate + H(+)
- AccB, Biotin carboxyl carrier protein (COG0511): AAY24_RS03745 (WP_046858553.1, 594 aa)
- AccC, Biotin carboxylase (COG0439; EC 6.3.4.14): AAY24_RS14210 (WP_046860254.1, 446 aa)
  N(6)-biotinyl-L-lysyl-[protein] + hydrogencarbonate + ATP = N(6)-carboxybiotinyl-L-lysyl-[protein] + ADP + phosphate + H(+)
- AccD, Acetyl-CoA carboxylase beta subunit (COG0777; EC 6.4.1.2): AAY24_RS06080 (WP_046858923.1, 301 aa)
  hydrogencarbonate + acetyl-CoA + ATP = malonyl-CoA + ADP + phosphate + H(+)
- FabD, Malonyl CoA-acyl carrier protein transacylase (COG0331; EC 2.3.1.39): AAY24_RS13565 (WP_046861312.1, 325 aa), AAY24_RS14010 (WP_046860223.1, 346 aa)
  holo-[ACP] + malonyl-CoA = malonyl-[ACP] + CoA
- FabH, 3-oxoacyl-[acyl-carrier-protein] synthase III (COG0332; EC 2.3.1.41;EC 2.3.1.180): AAY24_RS03770 (WP_046858558.1, 322 aa)
  a fatty acyl-[ACP] + malonyl-[ACP] + H(+) = a 3-oxoacyl-[ACP] + holo-[ACP] + CO2; malonyl-[ACP] + acetyl-CoA + H(+) = 3-oxobutanoyl-[ACP] + CO2 + CoA
- FabG, 3-oxoacyl-[acyl-carrier-protein] reductase (COG1028; EC 1.1.1.100): AAY24_RS00705 (WP_046858045.1, 241 aa), AAY24_RS03775 (WP_046858559.1, 246 aa), AAY24_RS04625 (WP_046858699.1, 247 aa), AAY24_RS06740 (WP_046859037.1, 252 aa), AAY24_RS07165 (WP_046859106.1, 249 aa), AAY24_RS10880 (WP_046859699.1, 240 aa), AAY24_RS15450 (WP_046860442.1, 247 aa)
  a (3R)-hydroxyacyl-[ACP] + NADP(+) = a 3-oxoacyl-[ACP] + NADPH + H(+)
- FabA, 3-hydroxymyristoyl/3-hydroxydecanoyl-[acyl carrier protein] dehydratase (COG0764; EC 4.2.1.59): AAY24_RS01945 (WP_082116986.1, 146 aa), AAY24_RS08010 (WP_046859239.1, 171 aa)
  a (3R)-hydroxyacyl-[ACP] = a (2E)-enoyl-[ACP] + H2O
- FabI, Enoyl-[acyl-carrier-protein] reductase (COG0623; EC 1.3.1.9): AAY24_RS07550 (WP_046859162.1, 258 aa)
  a 2,3-saturated acyl-[ACP] + NAD(+) = a (2E)-enoyl-[ACP] + NADH + H(+)
- FabB, 3-oxoacyl-[acyl-carrier-protein] synthase (COG0304; EC 2.3.1.41): AAY24_RS02050 (WP_046858267.1, 401 aa), AAY24_RS03785 (WP_046858561.1, 414 aa), AAY24_RS06200 (WP_046858946.1, 422 aa)
  a fatty acyl-[ACP] + malonyl-[ACP] + H(+) = a 3-oxoacyl-[ACP] + holo-[ACP] + CO2
- PaaJ, Acetyl-CoA acetyltransferase (COG0183; EC 2.3.1.9): AAY24_RS00320 (WP_052760961.1, 394 aa), AAY24_RS02080 (WP_046858272.1, 374 aa), AAY24_RS02530 (WP_046858346.1, 394 aa), AAY24_RS06570 (WP_046859008.1, 395 aa), AAY24_RS10220 (WP_046861196.1, 403 aa), AAY24_RS10375 (WP_046859625.1, 394 aa)
  2 acetyl-CoA = acetoacetyl-CoA + CoA
- FadB, 3-hydroxyacyl-CoA dehydrogenase (COG1250; EC 1.1.1.35): AAY24_RS02085 (WP_046858273.1, 774 aa), AAY24_RS02510 (WP_046858342.1, 282 aa), AAY24_RS10215 (WP_046859604.1, 505 aa)
  a (3S)-3-hydroxyacyl-CoA + NAD(+) = a 3-oxoacyl-CoA + NADH + H(+)
- CaiD, Enoyl-CoA hydratase/carnithine racemase (COG1024; EC 4.2.1.17;EC 4.2.1.149): AAY24_RS00240 (WP_046857972.1, 568 aa), AAY24_RS02035 (WP_046858265.1, 305 aa), AAY24_RS02085 (WP_046858273.1, 774 aa), AAY24_RS02100 (WP_046858276.1, 265 aa), AAY24_RS02505 (WP_046860954.1, 261 aa), AAY24_RS02550 (WP_046858350.1, 267 aa), AAY24_RS06265 (WP_046858957.1, 271 aa), AAY24_RS06275 (WP_046858959.1, 263 aa), AAY24_RS10205 (WP_046859602.1, 259 aa), AAY24_RS10210 (WP_046859603.1, 263 aa), AAY24_RS12655 (WP_046859991.1, 264 aa)
  (1) a 4-saturated-(3S)-3-hydroxyacyl-CoA = a (3E)-enoyl-CoA + H2O. (2) a (3S)-3-hydroxyacyl-CoA = a (2E)-enoyl-CoA + H2O; (R)-carnitinyl-CoA = crotonobetainyl-CoA + H2O
- CaiA, Acyl-CoA dehydrogenase (COG1960; EC 1.3.99.-): AAY24_RS01185 (WP_063370437.1, 860 aa), AAY24_RS02090 (WP_046858274.1, 593 aa), AAY24_RS02525 (WP_046858345.1, 387 aa), AAY24_RS02535 (WP_046858347.1, 378 aa), AAY24_RS02775 (WP_046858387.1, 595 aa), AAY24_RS08765 (WP_082117089.1, 399 aa), AAY24_RS09980 (WP_046859563.1, 395 aa)
- AcpP, Acyl carrier protein (COG0236): AAY24_RS02045 (WP_234422230.1, 66 aa), AAY24_RS03780 (WP_046858560.1, 77 aa)
